Organism: Paremcibacter congregatus. Proteins placed by automatic annotation (unreviewed entries).

Member: phosphogluconate dehydratase (EC 4.2.1.12). Genes: edd (CRD36_08820, A0A2G4YR70), edd (CRD36_08865, A0A2G4YRD8)
  6-phospho-D-gluconate = 2-dehydro-3-deoxy-6-phospho-D-gluconate + H2O [RHEA:17277]

Pathway: Entner-Doudoroff pathway (carbohydrate metabolism) in Paremcibacter congregatus.
